Organism: Alaudala cheleensis. Proteins placed by automatic annotation (unreviewed entries).

Member: diacylglycerol kinase (ATP) (EC 2.7.1.107). Genes: Dgkh (ALACHE_R05474, A0A7L2BMD3), Dgkd_1 (ALACHE_R13689, A0A7L2C9F4)
  a 1,2-diacyl-sn-glycerol + ATP = a 1,2-diacyl-sn-glycero-3-phosphate + ADP + H(+) [RHEA:10272]
  1,2-di-(9Z-octadecenoyl)-sn-glycerol + ATP = 1,2-di-(9Z-octadecenoyl)-sn-glycero-3-phosphate + ADP + H(+) [RHEA:40327]
Member: diacylglycerol kinase (ATP) (EC 2.7.1.107); alkylglycerol kinase (EC 2.7.1.93). Genes: Dgkq (ALACHE_R10063, A0A7L2C2F9)
  a 1,2-diacyl-sn-glycerol + ATP = a 1,2-diacyl-sn-glycero-3-phosphate + ADP + H(+) [RHEA:10272]
  1,2-di-(9Z-octadecenoyl)-sn-glycerol + ATP = 1,2-di-(9Z-octadecenoyl)-sn-glycero-3-phosphate + ADP + H(+) [RHEA:40327]
  1-octadecanoyl-2-(5Z,8Z,11Z,14Z-eicosatetraenoyl)-sn-glycerol + ATP = 1-octadecanoyl-2-(5Z,8Z,11Z,14Z-eicosatetraenoyl)-sn-glycero-3-phosphate + ADP + H(+) [RHEA:40323]
  1-O-hexadecyl-sn-glycerol + ATP = 1-O-hexadecyl-sn-glycero-3-phosphate + ADP + H(+) [RHEA:41672]
  1-O-hexadecyl-2-acetyl-sn-glycerol + ATP = 1-O-hexadecyl-2-acetyl-sn-glycero-3-phosphate + ADP + H(+) [RHEA:41676]
  a 1-O-alkyl-sn-glycerol + ATP = a 1-O-alkyl-sn-glycero-3-phosphate + ADP + H(+) [RHEA:16937]
  1-O-alkyl-2-acyl-sn-glycerol + ATP = 1-O-alkyl-2-acyl-sn-glycero-3-phosphate + ADP + H(+) [RHEA:44072]
Member: diacylglycerol kinase (ATP) (EC 2.7.1.107). Genes: Dgkb_1 (ALACHE_R10124, A0A7L2C6W9)
  a 1,2-diacyl-sn-glycerol + ATP = a 1,2-diacyl-sn-glycero-3-phosphate + ADP + H(+) [RHEA:10272]
  1,2-di-(9Z-octadecenoyl)-sn-glycerol + ATP = 1,2-di-(9Z-octadecenoyl)-sn-glycero-3-phosphate + ADP + H(+) [RHEA:40327]
  1-octadecanoyl-2-(5Z,8Z,11Z,14Z-eicosatetraenoyl)-sn-glycerol + ATP = 1-octadecanoyl-2-(5Z,8Z,11Z,14Z-eicosatetraenoyl)-sn-glycero-3-phosphate + ADP + H(+) [RHEA:40323]
  1,2-didecanoyl-sn-glycerol + ATP = 1,2-didecanoyl-sn-glycero-3-phosphate + ADP + H(+) [RHEA:43428]
Member: diacylglycerol kinase (ATP) (EC 2.7.1.107); acylglycerol kinase (EC 2.7.1.94); ceramide kinase (EC 2.7.1.138). Genes: Agk (ALACHE_R12209, A0A7L2BW62)
  a 1,2-diacyl-sn-glycerol + ATP = a 1,2-diacyl-sn-glycero-3-phosphate + ADP + H(+) [RHEA:10272]
  1,2-di-(9Z-octadecenoyl)-sn-glycerol + ATP = 1,2-di-(9Z-octadecenoyl)-sn-glycero-3-phosphate + ADP + H(+) [RHEA:40327]
  1-hexadecanoyl-sn-glycerol + ATP = 1-hexadecanoyl-sn-glycero-3-phosphate + ADP + H(+) [RHEA:43308]
  N-(hexanoyl)sphing-4-enine + ATP = N-hexanoylsphing-4-enine 1-phosphate + ADP + H(+) [RHEA:43312]
  2-(5Z,8Z,11Z,14Z-eicosatetraenoyl)-glycerol + ATP = 2-(5Z,8Z,11Z,14Z-eicosatetraenoyl)-sn-glycero-3-phosphate + ADP + H(+) [RHEA:43316]
  a monoacylglycerol + ATP = a monoacyl-sn-glycero-3-phosphate + ADP + H(+) [RHEA:19293]
  a 2-acylglycerol + ATP = a 2-acyl-sn-glycerol 3-phosphate + ADP + H(+) [RHEA:39847]
  an N-acylsphing-4-enine + ATP = an N-acylsphing-4-enine 1-phosphate + ADP + H(+) [RHEA:17929]
  1-(9Z-octadecenoyl)-sn-glycerol + ATP = 1-(9Z-octadecenoyl)-sn-glycero-3-phosphate + ADP + H(+) [RHEA:41079]
  a 1-acyl-sn-glycerol + ATP = a 1-acyl-sn-glycero-3-phosphate + ADP + H(+) [RHEA:33747]
  1-(5Z,8Z,11Z,14Z-eicosatetraenoyl)-sn-glycerol + ATP = 1-(5Z,8Z,11Z,14Z-eicosatetraenoyl)-sn-glycero-3-phosphate + ADP + H(+) [RHEA:43328]
Member: diacylglycerol kinase (ATP) (EC 2.7.1.107). Genes: Dgkd_0 (ALACHE_R05167, A0A7L2C780)
  1,2-di-(9Z-octadecenoyl)-sn-glycerol + ATP = 1,2-di-(9Z-octadecenoyl)-sn-glycero-3-phosphate + ADP + H(+) [RHEA:40327]
  a 1,2-diacyl-sn-glycerol + ATP = a 1,2-diacyl-sn-glycero-3-phosphate + ADP + H(+) [RHEA:10272]
Member: diacylglycerol kinase (ATP) (EC 2.7.1.107). Genes: Dgki (ALACHE_R12208, A0A7L2BXE0)
  1,2-di-(9Z-octadecenoyl)-sn-glycerol + ATP = 1,2-di-(9Z-octadecenoyl)-sn-glycero-3-phosphate + ADP + H(+) [RHEA:40327]
  a 1,2-diacyl-sn-glycerol + ATP = a 1,2-diacyl-sn-glycero-3-phosphate + ADP + H(+) [RHEA:10272]
  1-octadecanoyl-2-(5Z,8Z,11Z,14Z-eicosatetraenoyl)-sn-glycerol + ATP = 1-octadecanoyl-2-(5Z,8Z,11Z,14Z-eicosatetraenoyl)-sn-glycero-3-phosphate + ADP + H(+) [RHEA:40323]
Member: diacylglycerol kinase (ATP) (EC 2.7.1.107); alkylglycerol kinase (EC 2.7.1.93). Genes: Dgkz (ALACHE_R00804, A0A7L2C5V8)
  1,2-di-(9Z-octadecenoyl)-sn-glycerol + ATP = 1,2-di-(9Z-octadecenoyl)-sn-glycero-3-phosphate + ADP + H(+) [RHEA:40327]
  a 1,2-diacyl-sn-glycerol + ATP = a 1,2-diacyl-sn-glycero-3-phosphate + ADP + H(+) [RHEA:10272]
  1-octadecanoyl-2-(5Z,8Z,11Z,14Z-eicosatetraenoyl)-sn-glycerol + ATP = 1-octadecanoyl-2-(5Z,8Z,11Z,14Z-eicosatetraenoyl)-sn-glycero-3-phosphate + ADP + H(+) [RHEA:40323]
  1,2-didecanoyl-sn-glycerol + ATP = 1,2-didecanoyl-sn-glycero-3-phosphate + ADP + H(+) [RHEA:43428]
  1-O-hexadecyl-sn-glycerol + ATP = 1-O-hexadecyl-sn-glycero-3-phosphate + ADP + H(+) [RHEA:41672]
  a 1-O-alkyl-sn-glycerol + ATP = a 1-O-alkyl-sn-glycero-3-phosphate + ADP + H(+) [RHEA:16937]
  1-O-hexadecyl-2-acetyl-sn-glycerol + ATP = 1-O-hexadecyl-2-acetyl-sn-glycero-3-phosphate + ADP + H(+) [RHEA:41676]
  1-O-alkyl-2-acyl-sn-glycerol + ATP = 1-O-alkyl-2-acyl-sn-glycero-3-phosphate + ADP + H(+) [RHEA:44072]
  1-O-hexadecyl-2-(5Z,8Z,11Z,14Z-eicosatetraenoyl)-sn-glycerol + ATP = 1-O-hexadecyl-2-(5Z,8Z,11Z,14Z-eicosatetraenoyl)-sn-glycero-3-phosphate + ADP + H(+) [RHEA:40403]
  1-hexadecanoyl-2-(9Z-octadecenoyl)-sn-glycerol + ATP = 1-hexadecanoyl-2-(9Z-octadecenoyl)-sn-glycero-3-phosphate + ADP + H(+) [RHEA:43416]
  1-O-hexadecyl-2-(9Z-octadecenoyl)-sn-glycerol + ATP = 1-O-hexadecyl-2-(9Z-octadecenoyl)-sn-glycero-3-phosphate + ADP + H(+) [RHEA:40407]
  1-eicosanoyl-2-(5Z,8Z,11Z,14Z)-eicosatetraenoyl-sn-glycerol + ATP = 1-eicosanoyl-2-(5Z,8Z,11Z,14Z)-eicosatetraenoyl-sn-glycero-3-phosphate + ADP + H(+) [RHEA:40331]
  1-hexadecanoyl-2-(5Z,8Z,11Z,14Z-eicosatetraenoyl)-sn-glycerol + ATP = 1-hexadecanoyl-2-(5Z,8Z,11Z,14Z-eicosatetraenoyl)-sn-glycero-3-phosphate + ADP + H(+) [RHEA:40335]
  1,2-di-(5Z,8Z,11Z,14Z)-eicosatetraenoyl-sn-glycerol + ATP = 1,2-di-(5Z,8Z,11Z,14Z)-eicosatetraenoyl-sn-glycero-3-phosphate + ADP + H(+) [RHEA:40351]
  1-octadecanoyl-2-(4Z,7Z,10Z,13Z,16Z,19Z-docosahexaenoyl)-sn-glycerol + ATP = 1-octadecanoyl-2-(4Z,7Z,10Z,13Z,16Z,19Z-docosahexaenoyl)-sn-glycero-3-phosphate + ADP + H(+) [RHEA:40359]
  1,2-ditetradecanoyl-sn-glycerol + ATP = 1,2-ditetradecanoyl-sn-glycero-3-phosphate + ADP + H(+) [RHEA:43444]
  1-octadecanoyl-2-(9Z-octadecenoyl)-sn-glycerol + ATP = 1-octadecanoyl-2-(9Z-octadecenoyl)-sn-glycero-3-phosphate + ADP + H(+) [RHEA:43424]
  1-(9Z-octadecenoyl)-2-hexadecanoyl-sn-glycerol + ATP = 1-(9Z)-octadecenoyl-2-hexadecanoyl-sn-glycero-3-phosphate + ADP + H(+) [RHEA:43420]
Member: diacylglycerol kinase (ATP) (EC 2.7.1.107). Genes: Dgke (ALACHE_R06359, A0A7L2BR04)
  1,2-di-(9Z-octadecenoyl)-sn-glycerol + ATP = 1,2-di-(9Z-octadecenoyl)-sn-glycero-3-phosphate + ADP + H(+) [RHEA:40327]
  a 1,2-diacyl-sn-glycerol + ATP = a 1,2-diacyl-sn-glycero-3-phosphate + ADP + H(+) [RHEA:10272]
  1-octadecanoyl-2-(9Z,12Z)-octadecadienoyl-sn-glycerol + ATP = 1-octadecanoyl-2-(9Z,12Z-octadecadienoyl)-sn-glycero-3-phosphate + ADP + H(+) [RHEA:40339]
  1,2-di-(5Z,8Z,11Z,14Z)-eicosatetraenoyl-sn-glycerol + ATP = 1,2-di-(5Z,8Z,11Z,14Z)-eicosatetraenoyl-sn-glycero-3-phosphate + ADP + H(+) [RHEA:40351]
  1-hexadecanoyl-2-(5Z,8Z,11Z,14Z-eicosatetraenoyl)-sn-glycerol + ATP = 1-hexadecanoyl-2-(5Z,8Z,11Z,14Z-eicosatetraenoyl)-sn-glycero-3-phosphate + ADP + H(+) [RHEA:40335]
  1-eicosanoyl-2-(5Z,8Z,11Z,14Z)-eicosatetraenoyl-sn-glycerol + ATP = 1-eicosanoyl-2-(5Z,8Z,11Z,14Z)-eicosatetraenoyl-sn-glycero-3-phosphate + ADP + H(+) [RHEA:40331]
  1,2-di-(9Z,12Z-octadecadienoyl)-sn-glycerol + ATP = 1,2-di-(9Z,12Z-octadecadienoyl)-sn-glycero-3-phosphate + ADP + H(+) [RHEA:40355]

Pathway: glycerolipid metabolism (lipid metabolism) in Alaudala cheleensis.
